Lelliottia_amnigena_S13_bc13_testmultiplegenomes (TheMEMOLab/SalmonMicrobialGenomeAtlas_SMGA): Glycine, serine and threonine metabolism
Organism: Lelliottia amnigena
28 reactions and 38 genes.
The model file names no subsystems; reactions are grouped by the subsystem or pathway that their identifiers have in BiGG, VMH, KEGG or MetaCyc, so a group may be only a fragment of its pathway.

- D-Serine -> Ammonium + Pyruvate in the cytosol. D serine ammonia lyase (EC 4.3.1.18), encoded by Lelliottia_amnigena_S13_bc13__testmultiplegenomes.RAST.CDS.3833.
- ATP + L-Aspartate <-> ADP + 4-Phospho-L-aspartate in the cytosol. ATP L aspartate 4 phosphotransferase (EC 2.7.2.4), encoded by Lelliottia_amnigena_S13_bc13__testmultiplegenomes.RAST.CDS.4012 or Lelliottia_amnigena_S13_bc13__testmultiplegenomes.RAST.CDS.3203 or Lelliottia_amnigena_S13_bc13__testmultiplegenomes.RAST.CDS.3584.
- H+ + NADPH + 4-Phospho-L-aspartate -> Phosphate + NADP+ + L-Aspartate 4-semialdehyde in the cytosol. L Aspartate 4 semialdehyde NADP plus oxidoreductase phosphorylating (EC 1.2.1.11), encoded by Lelliottia_amnigena_S13_bc13__testmultiplegenomes.RAST.CDS.4243.
- NAD+ + L-Homoserine <-> H+ + NADH + L-Aspartate 4-semialdehyde in the cytosol. L Homoserine NAD plus oxidoreductase (EC 1.1.1.3), encoded by Lelliottia_amnigena_S13_bc13__testmultiplegenomes.RAST.CDS.3203 or Lelliottia_amnigena_S13_bc13__testmultiplegenomes.RAST.CDS.4012.
- NADP+ + L-Homoserine <-> H+ + NADPH + L-Aspartate 4-semialdehyde in the cytosol. L homoserine NADP plus oxidoreductase (EC 1.1.1.3), encoded by Lelliottia_amnigena_S13_bc13__testmultiplegenomes.RAST.CDS.4012 or Lelliottia_amnigena_S13_bc13__testmultiplegenomes.RAST.CDS.3203.
- H2O + O-Phospho-L-serine -> Phosphate + L-Serine in the cytosol. O phospho L serine phosphohydrolase (EC 3.1.3.3), encoded by Lelliottia_amnigena_S13_bc13__testmultiplegenomes.RAST.CDS.3224.
- L-Serine -> Ammonium + Pyruvate in the cytosol. L serine ammonia lyase (EC 4.2.1.13, 4.3.1.17, 4.3.1.19), encoded by ((Lelliottia_amnigena_S13_bc13__testmultiplegenomes.RAST.CDS.4944 or Lelliottia_amnigena_S13_bc13__testmultiplegenomes.RAST.CDS.850) and (Lelliottia_amnigena_S13_bc13__testmultiplegenomes.RAST.CDS.850 or Lelliottia_amnigena_S13_bc13__testmultiplegenomes.RAST.CDS.4944)) or (Lelliottia_amnigena_S13_bc13__testmultiplegenomes.RAST.CDS.4594 or Lelliottia_amnigena_S13_bc13__testmultiplegenomes.RAST.CDS.4595) or Lelliottia_amnigena_S13_bc13__testmultiplegenomes.RAST.CDS.4040.
- H2O + Glycine + 5,10-Methylenetetrahydrofolate <-> L-Serine + 5,6,7,8-Tetrahydrofolate in the cytosol. 5 10 Methylenetetrahydrofolate glycine hydroxymethyltransferase (EC 2.1.2.1), encoded by Lelliottia_amnigena_S13_bc13__testmultiplegenomes.RAST.CDS.54.
- L-Serine + C'-(3-Indolyl)-glycerol 3-phosphate -> H2O + L-Tryptophan + Glyceraldehyde 3-phosphate in the cytosol. L serine hydro lyase adding 1 C indol 3 ylglycerol 3 phosphate L tryptophan and glyceraldehyde 3 phosphate forming (EC 4.2.1.20), encoded by Lelliottia_amnigena_S13_bc13__testmultiplegenomes.RAST.CDS.1065 and Lelliottia_amnigena_S13_bc13__testmultiplegenomes.RAST.CDS.1066.
- L-Homocysteine + L-Serine <-> H2O + L-Cystathionine in the cytosol. L serine hydro lyase adding homocysteine L cystathionine forming (EC 4.2.1.22), encoded by Lelliottia_amnigena_S13_bc13__testmultiplegenomes.RAST.CDS.1848 or Lelliottia_amnigena_S13_bc13__testmultiplegenomes.RAST.CDS.1846 or Lelliottia_amnigena_S13_bc13__testmultiplegenomes.RAST.CDS.1847.
- H2O + L-Cystathionine -> Ammonium + L-Cysteine + 2-Oxobutanoate in the cytosol. L cystathionine cysteine lyase deaminating 2 oxobutanoate forming (EC 4.4.1.1), encoded by Lelliottia_amnigena_S13_bc13__testmultiplegenomes.RAST.CDS.1849.
- 5,6,7,8-Tetrahydrofolate + S Aminomethyldihydrolipoylprotein -> Ammonium + 5,10-Methylenetetrahydrofolate + Dihydrolipolprotein in the cytosol. S aminomethyldihydrolipoylprotein 6S tetrahydrofolate aminomethyltransferase ammonia forming (EC 2.1.2.10), encoded by Lelliottia_amnigena_S13_bc13__testmultiplegenomes.RAST.CDS.4855 and Lelliottia_amnigena_S13_bc13__testmultiplegenomes.RAST.CDS.4856.
- NAD+ + Dihydrolipolprotein <-> H+ + NADH + Lipoylprotein in the cytosol. dihydrolipoylprotein NAD plus oxidoreductase (EC 1.8.1.4), encoded by Lelliottia_amnigena_S13_bc13__testmultiplegenomes.RAST.CDS.3089.
- H+ + Glycine + Lipoylprotein -> CO2 + S Aminomethyldihydrolipoylprotein in the cytosol. glycine lipoylprotein oxidoreductase decarboxylating and acceptor aminomethylating (EC 1.4.4.2), encoded by Lelliottia_amnigena_S13_bc13__testmultiplegenomes.RAST.CDS.4857.
- NAD+ + glyc_R <-> H+ + NADH + Hydroxypyruvate in the cytosol. D Glycerate NAD plus 2 oxidoreductase (EC 1.1.1.26, 1.1.1.29, 1.1.1.81), encoded by Lelliottia_amnigena_S13_bc13__testmultiplegenomes.RAST.CDS.2152.
- ATP + glyc_R -> H+ + ADP + 3-Phospho-D-glycerate in the cytosol. ATP R glycerate 3 phosphotransferase (EC 2.7.1.31), encoded by Lelliottia_amnigena_S13_bc13__testmultiplegenomes.RAST.CDS.4957.
- NAD+ + 3-Phospho-D-glycerate <-> H+ + NADH + 3-Phosphohydroxypyruvate in the cytosol. 3 Phospho D glycerate NAD plus 2 oxidoreductase (EC 1.1.1.95), encoded by Lelliottia_amnigena_S13_bc13__testmultiplegenomes.RAST.CDS.4848.
- 2-Oxoglutarate + O-Phospho-L-serine <-> L-Glutamate + 3-Phosphohydroxypyruvate in the cytosol. 3 Phosphoserine 2 oxoglutarate aminotransferase (EC 2.6.1.52), encoded by Lelliottia_amnigena_S13_bc13__testmultiplegenomes.RAST.CDS.2299.
- ATP + L-Homoserine -> H+ + ADP + O-Phospho-L-homoserine in the cytosol. ATP L homoserine O phosphotransferase (EC 2.7.1.39), encoded by Lelliottia_amnigena_S13_bc13__testmultiplegenomes.RAST.CDS.3202.
- H2O + O-Phospho-L-homoserine -> Phosphate + L-Threonine in the cytosol. O phospho L homoserine phosphate lyase adding waterL threonine forming (EC 4.2.3.1, 4.2.99.2), encoded by Lelliottia_amnigena_S13_bc13__testmultiplegenomes.RAST.CDS.3200 or Lelliottia_amnigena_S13_bc13__testmultiplegenomes.RAST.CDS.3201.
- L-Threonine <-> Acetaldehyde + Glycine in the cytosol. L threonine acetaldehyde lyase glycine forming (EC 4.1.2.5), encoded by Lelliottia_amnigena_S13_bc13__testmultiplegenomes.RAST.CDS.2352.
- L-Allo-threonine <-> Acetaldehyde + Glycine in the cytosol. L Allothreonine acetaldehyde lyase (EC 4.1.2.48, 4.1.2.49, 4.1.2.5), encoded by Lelliottia_amnigena_S13_bc13__testmultiplegenomes.RAST.CDS.2352.
- Acetyl-CoA + Glycine -> CoA + L-2-Amino-3-oxobutanoate in the cytosol. Acetyl CoA glycine C acetyltransferase (EC 2.3.1.29), encoded by Lelliottia_amnigena_S13_bc13__testmultiplegenomes.RAST.CDS.3712.
- NAD+ + L-Threonine <-> H+ + NADH + L-2-Amino-3-oxobutanoate in the cytosol. L threonine NAD plus oxidoreductase (EC 1.1.1.103), encoded by Lelliottia_amnigena_S13_bc13__testmultiplegenomes.RAST.CDS.3711.
- H+ + Glycine + Succinyl-CoA -> CO2 + 5-Amino-4-oxopentanoate + CoA in the cytosol. succinyl CoA glycine C succinyltransferase decarboxylating (EC 2.3.1.37), encoded by unknown gene.
- L-Threonine -> Ammonium + 2-Oxobutanoate in the cytosol. L threonine ammonia lyase 2 oxobutanoate forming (EC 4.3.1.19), encoded by (Lelliottia_amnigena_S13_bc13__testmultiplegenomes.RAST.CDS.4595 or Lelliottia_amnigena_S13_bc13__testmultiplegenomes.RAST.CDS.4594) or Lelliottia_amnigena_S13_bc13__testmultiplegenomes.RAST.CDS.4040.
- H2O + O2 + Aminoacetone -> Ammonium + Hydrogen peroxide + Methylglyoxal in the cytosol. aminoacetone oxygen oxidoreductasedeaminating (EC 1.4.3.21, 1.4.3.4), encoded by Lelliottia_amnigena_S13_bc13__testmultiplegenomes.RAST.CDS.2212.
- NAD+ + Choline <-> H+ + NADH + Betaine aldehyde in the cytosol. R08557 (EC 1.1.1.1), encoded by Lelliottia_amnigena_S13_bc13__testmultiplegenomes.RAST.CDS.3686 or Lelliottia_amnigena_S13_bc13__testmultiplegenomes.RAST.CDS.4473 or Lelliottia_amnigena_S13_bc13__testmultiplegenomes.RAST.CDS.954 or Lelliottia_amnigena_S13_bc13__testmultiplegenomes.RAST.CDS.1892 or Lelliottia_amnigena_S13_bc13__testmultiplegenomes.RAST.CDS.1893.